Gut microbiome atlas model msp_1474: Folate biosynthesis
Organism: unclassified Bacteroidales (metagenomic species pangenome msp_1474)
11 reactions.
The model file names no subsystems; reactions are grouped by the subsystem or pathway that their identifiers have in BiGG, VMH, KEGG or MetaCyc, so a group may be only a fragment of its pathway.

- H2O + GTP -> Formamidopyrimidine nucleoside triphosphate in the cytosol. GTP 7,8-8,9-dihydrolase (EC 3.5.4.16), no gene assigned.
- H2O + Formamidopyrimidine nucleoside triphosphate <-> Formate + H+ + 2,5-Diaminopyrimidine nucleoside triphosphate in the cytosol. Formamidopyrimidine nucleoside triphosphate 7,8-8,9-dihydrolase (EC 3.5.4.16), no gene assigned.
- 2,5-Diaminopyrimidine nucleoside triphosphate <-> 2,5-Diamino-6-(5'-triphosphoryl-3',4'-trihydroxy-2'-oxopentyl)- amino-4-oxopyrimidine in the cytosol. GTP 7,8-8,9-dihydrolase (EC 3.5.4.16, 6.-.-.-), no gene assigned.
- 2,5-Diamino-6-(5'-triphosphoryl-3',4'-trihydroxy-2'-oxopentyl)- amino-4-oxopyrimidine -> H2O + 7,8-Dihydroneopterin 3'-triphosphate in the cytosol. 2-Amino-4-hydroxy-6-(erythro-1,2,3-trihydroxypropyl) (EC 3.5.4.16), no gene assigned.
- 3 H2O + 7,8-Dihydroneopterin 3'-triphosphate -> 3 Phosphate + 3 H+ + Dihydroneopterin in the cytosol. 2-Amino-4-hydroxy-6-(erythro-1,2,3-trihydroxypropyl) (EC 3.1.3.1), no gene assigned.
- ATP + L-Glutamate + Tetrahydrofolate -> ADP + Phosphate + H+ + THF-L-glutamate in the cytosol. Tetrahydrofolate:L-glutamate gamma-ligase (ADP-forming) (EC 6.3.2.17), no gene assigned.
- NADH + H+ + Dihydrobiopterin -> NAD + Tetrahydrobiopterin in the cytosol. NADH:6,7-dihydropteridine oxidoreductase (EC 1.5.1.34), no gene assigned.
- NADPH + H+ + Dihydrobiopterin -> NADP + Tetrahydrobiopterin in the cytosol. NADPH:6,7-dihydropteridine oxidoreductase (EC 1.5.1.34), no gene assigned.
- ABEE + 6-hydroxymethyl dihydropterin -> H2O + Dihydropteroate in the cytosol. 2-Amino-4-hydroxy-6-hydroxymethyl-7,8-dihydropteridine:4- (EC 2.5.1.15), no gene assigned.
- ATP + L-Glutamate + Dihydropteroate -> ADP + Phosphate + H+ + Dihydrofolate in the cytosol. 7,8-dihydropteroate:L-glutamate ligase (ADP-forming) (EC 6.3.2.12, 6.3.2.17), no gene assigned.
- ABEE + 2-Amino-4-hydroxy-6-hydroxymethyl-7-8-dihydropteridinediphosphate -> PPi + Dihydropteroate in the cytosol. 2-Amino-4-hydroxy-6-hydroxymethyl-7,8-dihydropteridine- (EC 2.5.1.15), no gene assigned.